Peptidoglycan recycling in Paracandidimonas soli

Class: Cell wall biogenesis. Proteins placed by automatic annotation (unreviewed entries).

Member: anhydro-N-acetylmuramic acid kinase (EC 2.7.1.170). Genes: anmK (EV686_103269, A0A4R3VAV5)
  1,6-anhydro-N-acetyl-beta-muramate + ATP + H2O = N-acetyl-D-muramate 6-phosphate + ADP + H(+) [RHEA:24952]
Member: UDP-N-acetylmuramate L-alanyl-gamma-D-glutamyl-meso-2,6-diaminoheptanedioate ligase (EC 6.3.2.45). Genes: mpl (EV686_101305, A0A4R3VGI3)
  UDP-N-acetyl-alpha-D-muramate + L-alanyl-gamma-D-glutamyl-meso-2,6-diaminopimelate + ATP = UDP-N-acetyl-alpha-D-muramoyl-L-alanyl-gamma-D-glutamyl-meso-2,6-diaminopimelate + ADP + phosphate + H(+) [RHEA:29563]
Other members. Genes: nagZ (EV686_102155, A0A4R3VCA6)
